Phenylalanine metabolism - Hevea brasiliensis (rubber tree)
KEGG pathway hbr00360
Organism: Hevea brasiliensis (rubber tree) (Eukaryotes > Plants > Eudicots > Spurge family)
Genes are placed on KEGG's reference pathway by orthology. The organism may not use every step.
Class: Metabolism > Amino acid metabolism

Reactions:
5-Carboxy-2-pentenoyl-CoA => (3S)-3-Hydroxyadipyl-CoA. 5-Carboxy-2-pentenoyl-CoA + H2O <=> (3S)-3-Hydroxyadipyl-CoA (R06942, EC 4.2.1.17). Catalysed by enoyl-CoA hydratase: 110646216.
(3S)-3-Hydroxyadipyl-CoA => 3-Oxoadipyl-CoA. (3S)-3-Hydroxyadipyl-CoA + NAD+ <=> 3-Oxoadipyl-CoA + NADH + H+ (R06941, EC 1.1.1.157). Catalysed by 3-hydroxybutyryl-CoA dehydrogenase: 110666275.
Phenylpyruvate <=> L-Phenylalanine. L-Phenylalanine + 2-Oxoglutarate <=> Phenylpyruvate + L-Glutamate (R00694, EC 2.6.1.1, 2.6.1.5, 2.6.1.9). Catalysed by aspartate aminotransferase, chloroplastic: 110662951; tyrosine aminotransferase: 110655282, 110665423, 110665424, 110636295, 110642734; histidinol-phosphate aminotransferase: 110646401, 110635290; aspartate aminotransferase, cytoplasmic: 110644138, 110654282, 110636156; aspartate aminotransferase, mitochondrial: 110671398, 110657038; bifunctional aspartate aminotransferase and glutamate/aspartate-prephenate aminotransferase: 110648820, 110649712.
Phenylpyruvate => 2-Hydroxyphenylacetate. Phenylpyruvate + Oxygen <=> 2-Hydroxyphenylacetate + CO2 (R01372, EC 1.13.11.27). Catalysed by 4-hydroxyphenylpyruvate dioxygenase: 110663468.
Phenylpyruvate <=> 2-Hydroxy-3-phenylpropenoate (R01378, EC 5.3.2.1). Catalysed by phenylpyruvate tautomerase: 110667767, 110650961, 110633729, 110636501, 110633740.
2-Phenylacetamide => Phenylacetic acid. 2-Phenylacetamide + H2O <=> Phenylacetic acid + Ammonia (R02540, EC 3.5.1.4). Catalysed by amidase: 110646512, 110663973, 110660299, 110664018, 110664019, 110660277, 110643351, 110631481, 110643061.
L-Phenylalanine => trans-Cinnamate. L-Phenylalanine <=> trans-Cinnamate + Ammonia (R00697, EC 4.3.1.24). Catalysed by phenylalanine ammonia-lyase: 110655301, 110668141, 110650000, 110659945, 110653783, 110667843, 110642341.
L-Phenylalanine => Phenethylamine. L-Phenylalanine <=> Phenethylamine + CO2 (R00699, EC 4.1.1.28). Catalysed by aromatic-L-amino-acid/L-tryptophan decarboxylase: 110642708, 110652017, 110641015, 110660093, 110652027.
Phenethylamine <=> Phenylacetaldehyde. Phenethylamine + Oxygen + H2O <=> Phenylacetaldehyde + Ammonia + Hydrogen peroxide (R02613, EC 1.4.3.21). Catalysed by primary-amine oxidase: 110654130, 110673169, 110673172, 110671061, 110671084, 110658877, 110640690, 110642098, 110631819, 110642586.
